Pathway: Hepatitis C - Mustela lutreola (European mink)
KEGG pathway mlk05160
Organism: Mustela lutreola (European mink) (Eukaryotes > Animals > Mammals > Carnivora)
The steps and any description are KEGG's general ones. This genome's genes are matched to them by orthology.
Class: Human Diseases > Infectious disease: viral

Interactions and regulation (reference wiring, genes placed by orthology)
Key: -> activation, -| inhibition, => induced expression, =| repressed expression, --- binding, -+- dissociation, ..> indirect effect, -/- lost interaction, ... state change.
2-5A -> OAS1/131811001 [OAS]; RNASEL
RIGI -> MAVS
MAVS -> CHUK/IKBKB/IKBKG (indirect effect)
MAVS --- TRAF3
TRAF3 -> the complex of TBK1 + IKBKE (indirect effect)
the complex of TBK1 + IKBKE -> IRF3/IRF7 (phosphorylation)
IRF3/IRF7 => IFNB1 group (IFNB1, 131812130 [IFNA], 131812466 [IFNA], 131812513 [IFNA], 131812526 [IFNA], 131812530 [IFNA], 131812531 [IFNA], 131812533 [IFNA], 131812535 [IFNA], 131812554 [IFNA], 131812572 [IFNA], 131812581 [IFNA], 131812595 [IFNA], 131812613 [IFNA], 131812617 [IFNA], 131812618 [IFNA], 131812658 [IFNA], 131812659 [IFNA], 131812838 [IFNA]); IFNG; TNF; CXCL10
CHUK/IKBKB/IKBKG phosphorylates NFKBIA
NFKB1/RELA -+- NFKBIA
NFKB1/RELA => TNF; CXCL10
EIF2AK2 -> EIF2S1
EIF2AK2 -> CHUK/IKBKB/IKBKG (phosphorylation)
TLR3 -> TICAM1
TICAM1 -> TRAF3; the complex of TRAF6 + RIPK1
IFNB1 group -> IFNAR1
IFNAR1 --- JAK1/TYK2
JAK1/TYK2 -> STAT1/STAT2 (phosphorylation)
STAT1/STAT2 --- IRF9
IRF9 => OAS1/131811001 [OAS]; EIF2AK2; IRF7; MX2/MX1; RSAD2
SOCS3 -| STAT1/STAT2
EGF -> EGFR
EGFR --- GRB2
GRB2 --- SOS2/SOS1
SOS2/SOS1 -> HRAS group (HRAS, KRAS, NRAS, 131810524 [NRAS])
HRAS group -> BRAF/RAF1/ARAF
BRAF/RAF1/ARAF -> MAP2K1/MAP2K2
MAP2K1/MAP2K2 -> MAPK1/MAPK3 (phosphorylation)
PIK3R3 group (PIK3R3, PIK3R2, PIK3R1, PIK3CD, PIK3CB, PIK3CA) -> Phosphatidylinositol-3,4,5-trisphosphate
Phosphatidylinositol-3,4,5-trisphosphate -> AKT3/AKT2/AKT1 (phosphorylation)
AKT3/AKT2/AKT1 -| GSK3B; BAD; CDKN1A (phosphorylation)
GSK3B -| CTNNB1
PPP2R1A group (PPP2R1A, PPP2R1B, PPP2R2C, PPP2R2D, PPP2R2B, PPP2R2A, PPP2CB) -| STAT1/STAT2 (indirect effect)
PIAS1 -| STAT1/STAT2
YWHAQ group (YWHAQ, YWHAB, YWHAZ, YWHAE, YWHAH, YWHAG, 131811551 [YWHAB_Q_Z], 131811552 [YWHAB_Q_Z], 131811553 [YWHAB_Q_Z], 131811573 [YWHAB_Q_Z]) -| BRAF/RAF1/ARAF
TNF -> TNFRSF1A
TNFRSF1A --- TRADD
TRADD -> TRAF2; FADD
TRAF2 -> CHUK/IKBKB/IKBKG (indirect effect)
CHUK/IKBKB/IKBKG -> NFKBIA
FADD -> CASP8
CASP8 -> BID; CASP3
BID -> BAX; BAK1
BAK1 -> 131829521 [CYC]/131833963 [CYC]/131834139 [CYC]
131829521 [CYC]/131833963 [CYC]/131834139 [CYC] -> CASP9
CASP9 -> CASP3
BAX -> 131829521 [CYC]/131833963 [CYC]/131834139 [CYC]
TP53 => CDKN1A
CDKN1A -| CDK2/CDK4/CDK6
CDK2/CDK4/CDK6 -> RB1
RB1 -+- E2F1/E2F2/E2F3
PSME3/131815164 [PSME3] -> the complex of RXRA + NR1H3
the complex of RXRA + NR1H3 => CCND1; CDK4; MYC
the complex of RXRA + PPARA => CCND1; CDK4; MYC
FASLG -> FAS
FAS -> FADD
CFLAR -| CASP8
APAF1 --- CASP9

Genes
PIK3CD (131809015): phosphatidylinositol 4,5-bisphosphate 3-kinase catalytic subunit delta isoform isoform X1 [K00922; EC 2.7.1.153]
PIK3CB (131824589): phosphatidylinositol 4,5-bisphosphate 3-kinase catalytic subunit beta isoform isoform X1 [K00922; EC 2.7.1.153]
PIK3CA (131824847): phosphatidylinositol 4,5-bisphosphate 3-kinase catalytic subunit alpha isoform [K00922; EC 2.7.1.153]
RNASEL (131814592): ribonuclease L [K01165]
APAF1 (131839300): apoptotic protease-activating factor 1 isoform X1 [K02084]
CDK4 (131838541): cyclin-dependent kinase 4 isoform X1 [K02089; EC 2.7.11.22]
CDK6 (131829369): cyclin-dependent kinase 6 [K02091; EC 2.7.11.22]
CTNNB1 (131824424): catenin beta-1 [K02105]
BAD (131814653): bcl2-associated agonist of cell death [K02158]
BAX (131817775): apoptosis regulator BAX [K02159]
CASP3 (131820467): caspase-3 [K02187; EC 3.4.22.56]
CDK2 (131838622): cyclin-dependent kinase 2 isoform X1 [K02206; EC 2.7.11.22]
FADD (131817074): FAS-associated death domain protein isoform X1 [K02373]
NFKB1 (131829855): nuclear factor NF-kappa-B p105 subunit isoform X1 [K02580]
PIK3R3 (131810162): phosphatidylinositol 3-kinase regulatory subunit gamma isoform X1 [K02649]
PIK3R2 (131823754): phosphatidylinositol 3-kinase regulatory subunit beta [K02649]
PIK3R1 (131832309): phosphatidylinositol 3-kinase regulatory subunit alpha isoform X1 [K02649]
HRAS (131818337): GTPase HRas isoform X1 [K02833]
RIPK1 (131834461): receptor-interacting serine/threonine-protein kinase 1 [K02861; EC 2.7.11.1]
GSK3B (131825080): glycogen synthase kinase-3 beta isoform X1 [K03083; EC 2.7.11.26]
SOS2 (131836536): son of sevenless homolog 2 isoform X1 [K03099]
SOS1 (131840500): son of sevenless homolog 1 isoform X1 [K03099]
TNF (131834372): tumor necrosis factor isoform X1 [K03156]
TNFRSF1A (131838434): tumor necrosis factor receptor superfamily member 1A [K03158]
TRADD (131817910): tumor necrosis factor receptor type 1-associated DEATH domain protein isoform X1 [K03171]
TRAF2 (131812685): TNF receptor-associated factor 2 isoform X1 [K03173; EC 2.3.2.27]
TRAF3 (131837014): TNF receptor-associated factor 3 isoform X1 [K03174]
TRAF6 (131811444): TNF receptor-associated factor 6 [K03175; EC 2.3.2.27]
EIF2S1 (131836705): eukaryotic translation initiation factor 2 subunit 1 [K03237]
EIF3E (131826500): eukaryotic translation initiation factor 3 subunit E [K03250]
PPP2R1A (131817379): serine/threonine-protein phosphatase 2A 65 kDa regulatory subunit A alpha isoform [K03456]
PPP2R1B (131835761): serine/threonine-protein phosphatase 2A 65 kDa regulatory subunit A beta isoform isoform X1 [K03456]
PPP2R2C (131826440): protein phosphatase 2, regulatory subunit B, gamma isoform X1 [K04354]
PPP2R2D (131830528): serine/threonine-protein phosphatase 2A 55 kDa regulatory subunit B delta isoform isoform X1 [K04354]
PPP2R2B (131832215): serine/threonine-protein phosphatase 2A 55 kDa regulatory subunit B beta isoform isoform X1 [K04354]
PPP2R2A (131833907): serine/threonine-protein phosphatase 2A 55 kDa regulatory subunit B alpha isoform isoform X1 [K04354]
EGF (131829316): pro-epidermal growth factor [K04357]
EGFR (131829150): epidermal growth factor receptor isoform X1 [K04361; EC 2.7.10.1]
GRB2 (131816784): growth factor receptor-bound protein 2 [K04364]
BRAF (131829849): serine/threonine-protein kinase B-raf isoform X1 [K04365; EC 2.7.11.1]
RAF1 (131824239): RAF proto-oncogene serine/threonine-protein kinase isoform X1 [K04366; EC 2.7.11.1]
MAP2K1 (131835957): dual specificity mitogen-activated protein kinase kinase 1 isoform X1 [K04368; EC 2.7.12.2]
MAP2K2 (131823312): dual specificity mitogen-activated protein kinase kinase 2 [K04369; EC 2.7.12.2]
MAPK1 (131811758): mitogen-activated protein kinase 1 [K04371; EC 2.7.11.24]
MAPK3 (131820131): mitogen-activated protein kinase 3 [K04371; EC 2.7.11.24]
MYC (131826401): myc proto-oncogene protein [K04377]
PPP2CB (131820528): serine/threonine-protein phosphatase 2A catalytic subunit beta isoform [K04382; EC 3.1.3.16]
FASLG (131814928): tumor necrosis factor ligand superfamily member 6 [K04389]
FAS (131830067): tumor necrosis factor receptor superfamily member 6 [K04390]
CASP8 (131827572): caspase-8 isoform X1 [K04398; EC 3.4.22.61]
CASP9 (131809520): caspase-9 isoform X1 [K04399; EC 3.4.22.62]
TP53 (131815809): cellular tumor antigen p53 isoform X1 [K04451]
AKT3 (131815063): RAC-gamma serine/threonine-protein kinase isoform X1 [K04456; EC 2.7.11.1]
AKT2 (131817507): RAC-beta serine/threonine-protein kinase isoform X1 [K04456; EC 2.7.11.1]
AKT1 (131837056): RAC-alpha serine/threonine-protein kinase [K04456; EC 2.7.11.1]
CHUK (131828549): inhibitor of nuclear factor kappa-B kinase subunit alpha isoform X1 [K04467; EC 2.7.11.10]
CCND1 (131817001): G1/S-specific cyclin-D1 [K04503]
IFNG (131839127): interferon gamma [K04687]
STAT3 (131816590): signal transducer and activator of transcription 3 isoform X1 [K04692]
IRF9 (131836390): interferon regulatory factor 9 [K04693]
SOCS3 (131816441): suppressor of cytokine signaling 3 [K04696]
PIAS1 (131835974): E3 SUMO-protein ligase PIAS1 [K04706; EC 2.3.2.-]
CFLAR (131827577): CASP8 and FADD-like apoptosis regulator [K04724]
BID (131838342): BH3-interacting domain death agonist [K04726]
NFKBIA (131836470): NF-kappa-B inhibitor alpha [K04734]
RELA (131815578): transcription factor p65 [K04735]
IFNAR1 (131825324): interferon alpha/beta receptor 1 [K05130]
TLR3 (131820460): toll-like receptor 3 [K05401]
TBK1 (131839098): serine/threonine-protein kinase TBK1 isoform X1 [K05410; EC 2.7.11.10]
IRF3 (131817460): interferon regulatory factor 3 [K05411]
131812130: interferon alpha-1/2-like [K05414]
131812466: interferon alpha-1/2-like [K05414]
131812513: interferon alpha-1/2-like [K05414]
131812526: interferon alpha-14-like [K05414]
131812530: interferon alpha-1/2-like [K05414]
131812531: interferon alpha-1/2-like [K05414]
131812533: interferon alpha-1/2-like [K05414]
131812535: interferon alpha-1/2-like [K05414]
131812554: interferon alpha-3-like [K05414]
131812572: interferon alpha-1/2-like [K05414]
131812581: interferon alpha-1/2-like [K05414]
131812595: interferon alpha-1/2-like [K05414]
131812613: interferon alpha-1/2-like [K05414]
131812617: interferon alpha-1/2-like [K05414]
131812618: interferon alpha-1/2-like [K05414]
131812658: interferon alpha-1/2-like [K05414]
131812659: interferon alpha-1/2-like [K05414]
131812838: interferon alpha-1/2-like [K05414]
IFNB1 (131813182): interferon beta [K05415]
TICAM1 (131823341): TIR domain-containing adapter molecule 1 [K05842]
CLDN19 (131810049): claudin-19 isoform X1 [K06087]
CLDN5 (131811421): claudin-5 [K06087]
CLDN10 (131814122): claudin-10 isoform X1 [K06087]
131814449: claudin-6-like [K06087]
CLDN7 (131815737): claudin-7 [K06087]
CLDN15 (131819147): claudin-15 isoform X1 [K06087]
CLDN6 (131819477): claudin-6 [K06087]
CLDN4 (131819614): claudin-4 [K06087]
CLDN3 (131819713): claudin-3 [K06087]
CLDN9 (131819734): claudin-9 [K06087]
CLDN25 (131820315): putative claudin-25 [K06087]
CLDN22 (131820538): claudin-22 [K06087]
CLDN24 (131820539): putative claudin-24 [K06087]
CLDN23 (131820564): claudin-23 [K06087]
CLDN2 (131821809): claudin-2 isoform X1 [K06087]
CLDN34 (131822033): claudin-34 [K06087]
CLDN18 (131824576): claudin-18 isoform X1 [K06087]
CLDN16 (131824726): LOW QUALITY PROTEIN: claudin-16 [K06087]
CLDN1 (131824728): claudin-1 [K06087]
CLDN11 (131824874): claudin-11 [K06087]
CLDN8 (131825300): claudin-8 [K06087]
CLDN14 (131825358): claudin-14 [K06087]
CLDN17 (131825981): claudin-17 [K06087]
CLDN12 (131829353): claudin-12 [K06087]
CLDN20 (131833436): claudin-20 [K06087]
OCLN (131832321): occludin [K06088]
CD81 (131817608): CD81 antigen [K06508]
RB1 (131813843): retinoblastoma-associated protein [K06618]
E2F3 (131834799): transcription factor E2F3 isoform X1 [K06620]
CDKN1A (131833891): cyclin-dependent kinase inhibitor 1 [K06625]
YWHAE (131816060): 14-3-3 protein epsilon isoform X1 [K06630]
131815164: proteasome activator complex subunit 3-like [K06698]
PSME3 (131816140): proteasome activator complex subunit 3 isoform X1 [K06698]
IKBKB (131820342): inhibitor of nuclear factor kappa-B kinase subunit beta isoform X1 [K07209; EC 2.7.11.10]
IKBKG (131822182): NF-kappa-B essential modulator isoform X1 [K07210]
IKBKE (131814541): inhibitor of nuclear factor kappa-B kinase subunit epsilon [K07211; EC 2.7.11.10]
PPARA (131839618): peroxisome proliferator-activated receptor alpha [K07294]
KRAS (131838926): GTPase KRas isoform X1 [K07827]
NRAS (131810307): GTPase NRas isoform X1 [K07828]
131810524: LOW QUALITY PROTEIN: GTPase NRas-like [K07828]
RXRA (131813243): retinoic acid receptor RXR-alpha isoform X1 [K08524]
NR1H3 (131812350): oxysterols receptor LXR-alpha isoform X1 [K08536]
131829521: cytochrome c [K08738]
131833963: cytochrome c [K08738]
131834139: cytochrome c [K08738]
ARAF (131821130): serine/threonine-protein kinase A-Raf isoform X1 [K08845; EC 2.7.11.1]
E2F2 (131809711): transcription factor E2F2 [K09389]
IRF7 (131818289): interferon regulatory factor 7 isoform X1 [K09447]
JAK1 (131809752): tyrosine-protein kinase JAK1 isoform X1 [K11217; EC 2.7.10.2]
TYK2 (131823516): non-receptor tyrosine-protein kinase TYK2 isoform X1 [K11219; EC 2.7.10.2]
STAT1 (131827656): signal transducer and activator of transcription 1-alpha/beta isoform X1 [K11220]
STAT2 (131838598): signal transducer and activator of transcription 2 isoform X1 [K11221]
LDLR (131823540): low-density lipoprotein receptor [K12473]
RIGI (131812515): ATP-dependent RNA helicase DDX58 [K12646; EC 5.6.2.6]
MAVS (131807997): mitochondrial antiviral-signaling protein [K12648]
CXCL10 (131822799): C-X-C motif chemokine 10 [K12671]
SCARB1 (131810877): scavenger receptor class B member 1 isoform X1 [K13885]
BAK1 (131834235): bcl-2 homologous antagonist/killer isoform X1 [K14021]
131811001: 2'-5'-oligoadenylate synthetase [K14216; EC 2.7.7.84]
OAS1 (131811191): 2'-5'-oligoadenylate synthetase [K14216; EC 2.7.7.84]
MX2 (131825389): interferon-induced GTP-binding protein Mx [K14754]
MX1 (131825394): interferon-induced GTP-binding protein Mx [K14754]
RSAD2 (131807424): radical S-adenosyl methionine domain-containing protein 2 [K15045]
EIF2AK2 (131840546): eukaryotic translation initiation factor 2-alpha kinase 2 [K16195; EC 2.7.11.1]
YWHAQ (131807395): 14-3-3 protein theta [K16197]
YWHAB (131807584): 14-3-3 protein beta/alpha isoform X1 [K16197]
131811551: 14-3-3 protein zeta/delta-like [K16197]
131811552: 14-3-3 protein zeta/delta-like [K16197]
131811553: 14-3-3 protein zeta/delta-like [K16197]
131811573: 14-3-3 protein zeta/delta-like [K16197]
YWHAZ (131826540): 14-3-3 protein zeta/delta [K16197]
YWHAH (131811329): 14-3-3 protein eta [K16198]
YWHAG (131819466): 14-3-3 protein gamma [K16198]
E2F1 (131807833): transcription factor E2F1 isoform X1 [K17454]
